Organism: Homo sapiens
Evidence: text mining, prediction, high-throughput screens or automatic expansion of pathway diagrams; not curated as such by hand

Text-mined or predicted regulation:
Transcription factors without a cited paper, each regulates transcription of [this gene product]: NFKB1 [ENCODE]

Target: hsa-let-7i
Identifier: MIMAT0000415